Pyridoxine 5'-phosphate biosynthesis in Mytilus galloprovincialis

Class: Cofactor biosynthesis. Proteins placed by automatic annotation (unreviewed entries).

Sub-pathway: pyridoxine 5'-phosphate from D-erythrose 4-phosphate
Step 3 of 5: phosphoserine transaminase (EC 2.6.1.52). Genes: MGAL_10B059863 (A0A8B6HCV1)
  4-(phosphooxy)-L-threonine + 2-oxoglutarate = (R)-3-hydroxy-2-oxo-4-phosphooxybutanoate + L-glutamate [RHEA:16573]
  O-phospho-L-serine + 2-oxoglutarate = 3-phosphooxypyruvate + L-glutamate [RHEA:14329]
